Clusters of the STRING functional association network
Organism: Dentipellis fragilis

P-type ATPase, and Ion gated channel activity: EVG20_g11550 (Cation_ATPase_N domain-containing protein); EVG20_g10688 (Plasma membrane ATPase); EVG20_g9911 (Uncharacterized protein); EVG20_g9987 (Uncharacterized protein); EVG20_g10115 (Uncharacterized protein); EVG20_g9732 (Cation_ATPase_N domain-containing protein); EVG20_g8929 (Cation_ATPase_N domain-containing protein); EVG20_g9475 (Calcium-transporting ATPase); EVG20_g7887 (Phospholipid-transporting ATPase); EVG20_g7515 (PPIase cyclophilin-type domain-containing protein); EVG20_g7464 (Uncharacterized protein); EVG20_g7102 (Vacuolar calcium ion transporter); EVG20_g7094 (Phospholipid-transporting ATPase); EVG20_g6703 (Cation_ATPase_C domain-containing protein); EVG20_g4414 (Uncharacterized protein); EVG20_g3671 (Uncharacterized protein); EVG20_g2776 (Cation-transporting ATPase); EVG20_g2140 (Phospholipid-transporting ATPase); EVG20_g2216 (Uncharacterized protein); EVG20_g2098 (RSN1_7TM domain-containing protein); EVG20_g1923 (F-box domain-containing protein); EVG20_g1063 (Uncharacterized protein); EVG20_g1959 (Uncharacterized protein); EVG20_g2374 (P-type phospholipid transporter); EVG20_g1768 (Plasma membrane ATPase); EVG20_g948 (GDT1 family protein); EVG20_g1021 (Uncharacterized protein); EVG20_g1295 (Uncharacterized protein)
P-type ATPase, haloacid dehalogenase domain, and CSC1/OSCA1-like, 7TM region: EVG20_g10688 (Plasma membrane ATPase); EVG20_g9911 (Uncharacterized protein); EVG20_g7887 (Phospholipid-transporting ATPase); EVG20_g7515 (PPIase cyclophilin-type domain-containing protein); EVG20_g7464 (Uncharacterized protein); EVG20_g7094 (Phospholipid-transporting ATPase); EVG20_g3671 (Uncharacterized protein); EVG20_g2140 (Phospholipid-transporting ATPase); EVG20_g2216 (Uncharacterized protein); EVG20_g2098 (RSN1_7TM domain-containing protein); EVG20_g1063 (Uncharacterized protein); EVG20_g1959 (Uncharacterized protein); EVG20_g2374 (P-type phospholipid transporter); EVG20_g1768 (Plasma membrane ATPase); EVG20_g1295 (Uncharacterized protein)
ATPase-coupled intramembrane lipid transporter activity: EVG20_g7887 (Phospholipid-transporting ATPase); EVG20_g7515 (PPIase cyclophilin-type domain-containing protein); EVG20_g7464 (Uncharacterized protein); EVG20_g7094 (Phospholipid-transporting ATPase); EVG20_g2140 (Phospholipid-transporting ATPase); EVG20_g2374 (P-type phospholipid transporter)
Mixed, incl. Pexophagy, and GAT domain: EVG20_g11437 (Uncharacterized protein); EVG20_g10973 (Uncharacterized protein); EVG20_g10104 (Uncharacterized protein); EVG20_g9248 (Uncharacterized protein); EVG20_g8130 (Uncharacterized protein); EVG20_g7856 (TPR_REGION domain-containing protein); EVG20_g5509 (WD_REPEATS_REGION domain-containing protein); EVG20_g4040 (Uncharacterized protein); EVG20_g4152 (Uncharacterized protein); EVG20_g3434 (Uncharacterized protein); EVG20_g2089 (Uncharacterized protein); EVG20_g1725 (Uncharacterized protein); EVG20_g2296 (Uncharacterized protein); EVG20_g1679 (SH3 domain-containing protein); EVG20_g714 (Uncharacterized protein); EVG20_g403 (Uncharacterized protein)
CSC1/OSCA1-like, cytosolic domain, and NRAMP family: EVG20_g9911 (Uncharacterized protein); EVG20_g2216 (Uncharacterized protein); EVG20_g1063 (Uncharacterized protein); EVG20_g1959 (Uncharacterized protein); EVG20_g1295 (Uncharacterized protein)
Mixed, incl. Pexophagy, and Apical part of cell: EVG20_g11437 (Uncharacterized protein); EVG20_g9248 (Uncharacterized protein); EVG20_g8130 (Uncharacterized protein); EVG20_g7856 (TPR_REGION domain-containing protein); EVG20_g5509 (WD_REPEATS_REGION domain-containing protein); EVG20_g3434 (Uncharacterized protein); EVG20_g2089 (Uncharacterized protein); EVG20_g1725 (Uncharacterized protein); EVG20_g2296 (Uncharacterized protein); EVG20_g714 (Uncharacterized protein); EVG20_g403 (Uncharacterized protein)
Mixed, incl. P-type calcium transporter activity, and Calcium/proton exchanger: EVG20_g11550 (Cation_ATPase_N domain-containing protein); EVG20_g9987 (Uncharacterized protein); EVG20_g9732 (Cation_ATPase_N domain-containing protein); EVG20_g8929 (Cation_ATPase_N domain-containing protein); EVG20_g9475 (Calcium-transporting ATPase); EVG20_g7102 (Vacuolar calcium ion transporter); EVG20_g6703 (Cation_ATPase_C domain-containing protein); EVG20_g4414 (Uncharacterized protein); EVG20_g2776 (Cation-transporting ATPase); EVG20_g1923 (F-box domain-containing protein); EVG20_g948 (GDT1 family protein); EVG20_g1021 (Uncharacterized protein)
P-type calcium transporter activity, and Sodium ion homeostasis: EVG20_g11550 (Cation_ATPase_N domain-containing protein); EVG20_g9732 (Cation_ATPase_N domain-containing protein); EVG20_g8929 (Cation_ATPase_N domain-containing protein); EVG20_g9475 (Calcium-transporting ATPase); EVG20_g6703 (Cation_ATPase_C domain-containing protein); EVG20_g1923 (F-box domain-containing protein); EVG20_g948 (GDT1 family protein)
Zinc finger, ZZ-type, and Peroxisome matrix targeting signal-1 binding: EVG20_g11437 (Uncharacterized protein); EVG20_g8130 (Uncharacterized protein); EVG20_g7856 (TPR_REGION domain-containing protein); EVG20_g2089 (Uncharacterized protein); EVG20_g714 (Uncharacterized protein)
Cation/H+ exchanger, and Cation transporter: EVG20_g9678 (Uncharacterized protein); EVG20_g9282 (Na_H_Exchanger domain-containing protein); EVG20_g5725 (Na_H_Exchanger domain-containing protein); EVG20_g5004 (Uncharacterized protein); EVG20_g2669 (Uncharacterized protein); EVG20_g1280 (Na_H_Exchanger domain-containing protein); EVG20_g50 (Na_H_Exchanger domain-containing protein)
Seh1-associated complex, and Signal peptidase complex: EVG20_g10733 (Uncharacterized protein); EVG20_g10707 (Uncharacterized protein); EVG20_g9692 (WD_REPEATS_REGION domain-containing protein); EVG20_g9404 (Uncharacterized protein); EVG20_g9368 (Uncharacterized protein); EVG20_g9506 (DEP domain-containing protein); EVG20_g8502 (Uncharacterized protein); EVG20_g7498 (Uncharacterized protein); EVG20_g6949 (HTH cro/C1-type domain-containing protein); EVG20_g6193 (Signal peptidase complex catalytic subunit SEC11); EVG20_g6030 (Peptidase_S24 domain-containing protein); EVG20_g4949 (Uncharacterized protein); EVG20_g4074 (Uncharacterized protein); EVG20_g4075 (Uncharacterized protein); EVG20_g1992 (Signal peptidase subunit 3); EVG20_g1320 (Uncharacterized protein); EVG20_g267 (Mitochondrial inner membrane protease subunit)
Seh1-associated complex, and Peptidase S26A, signal peptidase I: EVG20_g10733 (Uncharacterized protein); EVG20_g9692 (WD_REPEATS_REGION domain-containing protein); EVG20_g9404 (Uncharacterized protein); EVG20_g9368 (Uncharacterized protein); EVG20_g9506 (DEP domain-containing protein); EVG20_g8502 (Uncharacterized protein); EVG20_g6030 (Peptidase_S24 domain-containing protein); EVG20_g4949 (Uncharacterized protein); EVG20_g4074 (Uncharacterized protein); EVG20_g1320 (Uncharacterized protein)
Seh1-associated complex: EVG20_g10733 (Uncharacterized protein); EVG20_g9692 (WD_REPEATS_REGION domain-containing protein); EVG20_g9404 (Uncharacterized protein); EVG20_g9368 (Uncharacterized protein); EVG20_g1320 (Uncharacterized protein)
Signal peptidase complex, and Peptidase S26: EVG20_g10707 (Uncharacterized protein); EVG20_g7498 (Uncharacterized protein); EVG20_g6949 (HTH cro/C1-type domain-containing protein); EVG20_g6193 (Signal peptidase complex catalytic subunit SEC11); EVG20_g4075 (Uncharacterized protein); EVG20_g1992 (Signal peptidase subunit 3)
Calcium/proton exchanger, and Orsellinic acid/F9775 biosynthesis cluster protein D: EVG20_g8319 (Uncharacterized protein); EVG20_g3674 (Uncharacterized protein); EVG20_g2533 (Uncharacterized protein); EVG20_g2922 (Na_Ca_ex domain-containing protein); EVG20_g2334 (ATP-dependent DNA helicase)
Protein targeting to mitochondrion, and Cristae formation: EVG20_g11607 (Uncharacterized protein); EVG20_g9442 (TPR_REGION domain-containing protein); EVG20_g9186 (Mitochondrial import inner membrane translocase subunit TIM50); EVG20_g9184 (Sulfhydryl oxidase); EVG20_g8772 (MICOS complex subunit); EVG20_g7931 (Uncharacterized protein); EVG20_g7933 (Lactamase_B domain-containing protein); EVG20_g7932 (CHCH domain-containing protein); EVG20_g7292 (Uncharacterized protein); EVG20_g7151 (Uncharacterized protein); EVG20_g6840 (Uncharacterized protein); EVG20_g6408 (Bac_surface_Ag domain-containing protein); EVG20_g5970 (MICOS complex subunit MIC60); EVG20_g6024 (zf-Tim10_DDP domain-containing protein); EVG20_g6364 (Uncharacterized protein); EVG20_g6247 (GST_C_6 domain-containing protein); EVG20_g4824 (Uncharacterized protein); EVG20_g5169 (Uncharacterized protein); EVG20_g5245 (Uncharacterized protein); EVG20_g4594 (Peptidase S53 domain-containing protein); EVG20_g4456 (Uncharacterized protein); EVG20_g4291 (J domain-containing protein); EVG20_g3626 (DNL-type domain-containing protein); EVG20_g4059 (Uncharacterized protein); EVG20_g3400 (Uncharacterized protein); EVG20_g3566 (Uncharacterized protein); EVG20_g3052 (Velvet domain-containing protein); EVG20_g3325 (Uncharacterized protein); EVG20_g1759 (Uncharacterized protein); EVG20_g1810 (Uncharacterized protein); EVG20_g1971 (Sulfhydryl oxidase); EVG20_g2047 (Uncharacterized protein); EVG20_g874 (Uncharacterized protein); EVG20_g1811 (Uncharacterized protein); EVG20_g761 (Uncharacterized protein); EVG20_g1120 (Uncharacterized protein); EVG20_g1261 (COX assembly mitochondrial protein); EVG20_g131 (Uncharacterized protein); EVG20_g961 (zf-Tim10_DDP domain-containing protein); EVG20_g366 (zf-Tim10_DDP domain-containing protein); EVG20_g993 (Mitochondrial import inner membrane translocase subunit TIM44); EVG20_g125 (Uncharacterized protein); EVG20_g182 (Thioredoxin domain-containing protein); EVG20_g83 (Uncharacterized protein)
Protein import into mitochondrial matrix, and Tim10-like: EVG20_g11607 (Uncharacterized protein); EVG20_g9442 (TPR_REGION domain-containing protein); EVG20_g9186 (Mitochondrial import inner membrane translocase subunit TIM50); EVG20_g7931 (Uncharacterized protein); EVG20_g7292 (Uncharacterized protein); EVG20_g6840 (Uncharacterized protein); EVG20_g6408 (Bac_surface_Ag domain-containing protein); EVG20_g6024 (zf-Tim10_DDP domain-containing protein); EVG20_g6247 (GST_C_6 domain-containing protein); EVG20_g4824 (Uncharacterized protein); EVG20_g5169 (Uncharacterized protein); EVG20_g4594 (Peptidase S53 domain-containing protein); EVG20_g4291 (J domain-containing protein); EVG20_g3626 (DNL-type domain-containing protein); EVG20_g4059 (Uncharacterized protein); EVG20_g3400 (Uncharacterized protein); EVG20_g3566 (Uncharacterized protein); EVG20_g3052 (Velvet domain-containing protein); EVG20_g1810 (Uncharacterized protein); EVG20_g2047 (Uncharacterized protein); EVG20_g874 (Uncharacterized protein); EVG20_g1811 (Uncharacterized protein); EVG20_g761 (Uncharacterized protein); EVG20_g1120 (Uncharacterized protein); EVG20_g131 (Uncharacterized protein); EVG20_g961 (zf-Tim10_DDP domain-containing protein); EVG20_g366 (zf-Tim10_DDP domain-containing protein); EVG20_g993 (Mitochondrial import inner membrane translocase subunit TIM44); EVG20_g125 (Uncharacterized protein); EVG20_g182 (Thioredoxin domain-containing protein); EVG20_g83 (Uncharacterized protein)
Protein import into mitochondrial matrix, and Tim10-like: EVG20_g9442 (TPR_REGION domain-containing protein); EVG20_g9186 (Mitochondrial import inner membrane translocase subunit TIM50); EVG20_g7931 (Uncharacterized protein); EVG20_g7292 (Uncharacterized protein); EVG20_g6840 (Uncharacterized protein); EVG20_g6408 (Bac_surface_Ag domain-containing protein); EVG20_g6024 (zf-Tim10_DDP domain-containing protein); EVG20_g6247 (GST_C_6 domain-containing protein); EVG20_g4824 (Uncharacterized protein); EVG20_g5169 (Uncharacterized protein); EVG20_g4594 (Peptidase S53 domain-containing protein); EVG20_g4291 (J domain-containing protein); EVG20_g4059 (Uncharacterized protein); EVG20_g3400 (Uncharacterized protein); EVG20_g3052 (Velvet domain-containing protein); EVG20_g1810 (Uncharacterized protein); EVG20_g874 (Uncharacterized protein); EVG20_g1811 (Uncharacterized protein); EVG20_g761 (Uncharacterized protein); EVG20_g1120 (Uncharacterized protein); EVG20_g961 (zf-Tim10_DDP domain-containing protein); EVG20_g366 (zf-Tim10_DDP domain-containing protein); EVG20_g993 (Mitochondrial import inner membrane translocase subunit TIM44); EVG20_g125 (Uncharacterized protein); EVG20_g182 (Thioredoxin domain-containing protein); EVG20_g83 (Uncharacterized protein)
TIM23 mitochondrial import inner membrane translocase complex, and Tim10-like: EVG20_g9186 (Mitochondrial import inner membrane translocase subunit TIM50); EVG20_g7931 (Uncharacterized protein); EVG20_g7292 (Uncharacterized protein); EVG20_g6840 (Uncharacterized protein); EVG20_g6024 (zf-Tim10_DDP domain-containing protein); EVG20_g4824 (Uncharacterized protein); EVG20_g5169 (Uncharacterized protein); EVG20_g4291 (J domain-containing protein); EVG20_g3052 (Velvet domain-containing protein); EVG20_g874 (Uncharacterized protein); EVG20_g761 (Uncharacterized protein); EVG20_g1120 (Uncharacterized protein); EVG20_g961 (zf-Tim10_DDP domain-containing protein); EVG20_g366 (zf-Tim10_DDP domain-containing protein); EVG20_g993 (Mitochondrial import inner membrane translocase subunit TIM44); EVG20_g125 (Uncharacterized protein); EVG20_g182 (Thioredoxin domain-containing protein)
TIM23 mitochondrial import inner membrane translocase complex: EVG20_g9186 (Mitochondrial import inner membrane translocase subunit TIM50); EVG20_g4824 (Uncharacterized protein); EVG20_g5169 (Uncharacterized protein); EVG20_g4291 (J domain-containing protein); EVG20_g3052 (Velvet domain-containing protein); EVG20_g874 (Uncharacterized protein)
Tim10-like: EVG20_g6024 (zf-Tim10_DDP domain-containing protein); EVG20_g961 (zf-Tim10_DDP domain-containing protein); EVG20_g366 (zf-Tim10_DDP domain-containing protein); EVG20_g125 (Uncharacterized protein); EVG20_g182 (Thioredoxin domain-containing protein)
Mitochondrial outer membrane translocase complex: EVG20_g9442 (TPR_REGION domain-containing protein); EVG20_g4594 (Peptidase S53 domain-containing protein); EVG20_g3400 (Uncharacterized protein); EVG20_g1810 (Uncharacterized protein); EVG20_g83 (Uncharacterized protein)
Protein import into mitochondrial intermembrane space, and Erv1 / Alr family: EVG20_g9184 (Sulfhydryl oxidase); EVG20_g7933 (Lactamase_B domain-containing protein); EVG20_g7932 (CHCH domain-containing protein); EVG20_g6364 (Uncharacterized protein); EVG20_g1759 (Uncharacterized protein); EVG20_g1971 (Sulfhydryl oxidase)
Mitochondrial calcium ion transport, and Protein insertion into membrane from inner side: EVG20_g10683 (AAA domain-containing protein); EVG20_g11055 (Uncharacterized protein); EVG20_g10675 (Rhomboid domain-containing protein); EVG20_g10553 (Rhomboid domain-containing protein); EVG20_g10301 (DUF2263 domain-containing protein); EVG20_g10345 (BCS1_N domain-containing protein); EVG20_g9621 (MYND-type domain-containing protein); EVG20_g9290 (Uncharacterized protein); EVG20_g9426 (Uncharacterized protein); EVG20_g9292 (Uncharacterized protein); EVG20_g9086 (CBM1 domain-containing protein); EVG20_g8861 (Uncharacterized protein); EVG20_g8379 (Uncharacterized protein); EVG20_g8512 (Uncharacterized protein); EVG20_g7287 (AAA domain-containing protein); EVG20_g7471 (BCS1_N domain-containing protein); EVG20_g7146 (Rhomboid domain-containing protein); EVG20_g7472 (Uncharacterized protein); EVG20_g7147 (Uncharacterized protein); EVG20_g6267 (MCU domain-containing protein); EVG20_g4590 (PHB domain-containing protein); EVG20_g5143 (Uncharacterized protein); EVG20_g4583 (Uncharacterized protein); EVG20_g4038 (Uncharacterized protein); EVG20_g3616 (DUF2263 domain-containing protein); EVG20_g3568 (Prohibitin); EVG20_g3165 (Uncharacterized protein); EVG20_g2001 (Uncharacterized protein); EVG20_g2288 (Uncharacterized protein); EVG20_g1558 (AAA domain-containing protein); EVG20_g2308 (Uncharacterized protein); EVG20_g2269 (Uncharacterized protein); EVG20_g817 (Rhomboid domain-containing protein); EVG20_g1013 (Uncharacterized protein); EVG20_g819 (Uncharacterized protein); EVG20_g515 (Rhomboid domain-containing protein)
Mitochondrial calcium ion transport, and BCS1, N-terminal: EVG20_g11055 (Uncharacterized protein); EVG20_g10675 (Rhomboid domain-containing protein); EVG20_g10553 (Rhomboid domain-containing protein); EVG20_g9290 (Uncharacterized protein); EVG20_g9426 (Uncharacterized protein); EVG20_g9292 (Uncharacterized protein); EVG20_g7287 (AAA domain-containing protein); EVG20_g7146 (Rhomboid domain-containing protein); EVG20_g7472 (Uncharacterized protein); EVG20_g7147 (Uncharacterized protein); EVG20_g6267 (MCU domain-containing protein); EVG20_g4590 (PHB domain-containing protein); EVG20_g5143 (Uncharacterized protein); EVG20_g3568 (Prohibitin); EVG20_g2001 (Uncharacterized protein); EVG20_g1558 (AAA domain-containing protein); EVG20_g2308 (Uncharacterized protein); EVG20_g2269 (Uncharacterized protein); EVG20_g817 (Rhomboid domain-containing protein); EVG20_g819 (Uncharacterized protein); EVG20_g515 (Rhomboid domain-containing protein)
Mitochondrial calcium ion transport, and BCS1, N-terminal: EVG20_g11055 (Uncharacterized protein); EVG20_g10675 (Rhomboid domain-containing protein); EVG20_g10553 (Rhomboid domain-containing protein); EVG20_g9426 (Uncharacterized protein); EVG20_g9292 (Uncharacterized protein); EVG20_g7287 (AAA domain-containing protein); EVG20_g7472 (Uncharacterized protein); EVG20_g6267 (MCU domain-containing protein); EVG20_g4590 (PHB domain-containing protein); EVG20_g5143 (Uncharacterized protein); EVG20_g3568 (Prohibitin); EVG20_g2001 (Uncharacterized protein); EVG20_g1558 (AAA domain-containing protein); EVG20_g2308 (Uncharacterized protein); EVG20_g2269 (Uncharacterized protein); EVG20_g819 (Uncharacterized protein)
Mitochondrial calcium ion transport, and BCS1, N-terminal: EVG20_g11055 (Uncharacterized protein); EVG20_g7287 (AAA domain-containing protein); EVG20_g7472 (Uncharacterized protein); EVG20_g6267 (MCU domain-containing protein); EVG20_g4590 (PHB domain-containing protein); EVG20_g3568 (Prohibitin); EVG20_g2001 (Uncharacterized protein); EVG20_g1558 (AAA domain-containing protein); EVG20_g2308 (Uncharacterized protein); EVG20_g2269 (Uncharacterized protein); EVG20_g819 (Uncharacterized protein)
Prohibitin homologues, and Peptidase M41: EVG20_g7287 (AAA domain-containing protein); EVG20_g3568 (Prohibitin); EVG20_g1558 (AAA domain-containing protein); EVG20_g2308 (Uncharacterized protein); EVG20_g2269 (Uncharacterized protein)
Mixed, incl. Purine-cytosine permease Fcy2/21/22, and Protein insertion into membrane from inner side: EVG20_g10683 (AAA domain-containing protein); EVG20_g10301 (DUF2263 domain-containing protein); EVG20_g9621 (MYND-type domain-containing protein); EVG20_g8861 (Uncharacterized protein); EVG20_g8379 (Uncharacterized protein); EVG20_g7471 (BCS1_N domain-containing protein); EVG20_g4583 (Uncharacterized protein); EVG20_g4038 (Uncharacterized protein); EVG20_g3165 (Uncharacterized protein); EVG20_g2288 (Uncharacterized protein); EVG20_g1013 (Uncharacterized protein)
Mixed, incl. BCS1 N terminal, and Myb domain: EVG20_g10683 (AAA domain-containing protein); EVG20_g8861 (Uncharacterized protein); EVG20_g7471 (BCS1_N domain-containing protein); EVG20_g3165 (Uncharacterized protein); EVG20_g1013 (Uncharacterized protein)
TP53 Regulates Transcription of Cell Cycle Genes, and Proton-transporting ATP synthase complex assembly: EVG20_g10428 (CUE domain-containing protein); EVG20_g9205 (Uncharacterized protein); EVG20_g9202 (Anti_prolifrtn domain-containing protein); EVG20_g8171 (Uncharacterized protein); EVG20_g7061 (Uncharacterized protein); EVG20_g6688 (Uncharacterized protein); EVG20_g5900 (Uncharacterized protein); EVG20_g5672 (Uncharacterized protein); EVG20_g5700 (Uncharacterized protein); EVG20_g5037 (Anti_prolifrtn domain-containing protein); EVG20_g4263 (Aamy domain-containing protein); EVG20_g3858 (Uncharacterized protein); EVG20_g2892 (Uncharacterized protein); EVG20_g2215 (Anti_prolifrtn domain-containing protein); EVG20_g2555 (Uncharacterized protein); EVG20_g1762 (Endo/exonuclease/phosphatase domain-containing protein); EVG20_g1864 (PUM-HD domain-containing protein); EVG20_g1801 (PUM-HD domain-containing protein); EVG20_g827 (NOT2_3_5 domain-containing protein); EVG20_g1203 (Uncharacterized protein); EVG20_g689 (Uncharacterized protein); EVG20_g673 (RING-type domain-containing protein)
TP53 Regulates Transcription of Cell Cycle Genes: EVG20_g10428 (CUE domain-containing protein); EVG20_g9202 (Anti_prolifrtn domain-containing protein); EVG20_g5900 (Uncharacterized protein); EVG20_g5037 (Anti_prolifrtn domain-containing protein); EVG20_g4263 (Aamy domain-containing protein); EVG20_g2892 (Uncharacterized protein); EVG20_g2215 (Anti_prolifrtn domain-containing protein); EVG20_g1762 (Endo/exonuclease/phosphatase domain-containing protein); EVG20_g827 (NOT2_3_5 domain-containing protein); EVG20_g689 (Uncharacterized protein); EVG20_g673 (RING-type domain-containing protein)
CCR4-NOT core complex: EVG20_g5900 (Uncharacterized protein); EVG20_g4263 (Aamy domain-containing protein); EVG20_g2892 (Uncharacterized protein); EVG20_g1762 (Endo/exonuclease/phosphatase domain-containing protein); EVG20_g689 (Uncharacterized protein); EVG20_g673 (RING-type domain-containing protein)
Mixed, incl. Protein sumoylation, and Nonhomologous End-Joining (NHEJ): EVG20_g11459 (RING-type domain-containing protein); EVG20_g11383 (ULP_PROTEASE domain-containing protein); EVG20_g10769 (Uncharacterized protein); EVG20_g10565 (FHA domain-containing protein); EVG20_g10895 (Uncharacterized protein); EVG20_g10566 (FHA domain-containing protein); EVG20_g9688 (Uncharacterized protein); EVG20_g9740 (UDG domain-containing protein); EVG20_g9927 (Uncharacterized protein); EVG20_g9176 (UBIQUITIN_CONJUGAT_2 domain-containing protein); EVG20_g7815 (Ubiquitin-like domain-containing protein); EVG20_g7460 (FHA domain-containing protein); EVG20_g7254 (Uncharacterized protein); EVG20_g6835 (Uncharacterized protein); EVG20_g6794 (Uncharacterized protein); EVG20_g5542 (FHA domain-containing protein); EVG20_g5704 (Uncharacterized protein); EVG20_g5496 (Uncharacterized protein); EVG20_g4980 (Ubiquitin-like domain-containing protein); EVG20_g4706 (Uncharacterized protein); EVG20_g5222 (Uncharacterized protein); EVG20_g4856 (Uncharacterized protein); EVG20_g3661 (FHA domain-containing protein); EVG20_g2080 (UBIQUITIN_CONJUGAT_2 domain-containing protein); EVG20_g1682 (Uncharacterized protein); EVG20_g1329 (Uncharacterized protein); EVG20_g782 (Phosphatidate cytidylyltransferase); EVG20_g1660 (Uncharacterized protein); EVG20_g222 (Uncharacterized protein); EVG20_g175 (ULP_PROTEASE domain-containing protein); EVG20_g130 (Uncharacterized protein)
Proton-transporting ATP synthase complex assembly, and Positive regulation of mitochondrial translation: EVG20_g8171 (Uncharacterized protein); EVG20_g7061 (Uncharacterized protein); EVG20_g6688 (Uncharacterized protein); EVG20_g5672 (Uncharacterized protein); EVG20_g2555 (Uncharacterized protein)
Nonhomologous End-Joining (NHEJ), and Regulator of chromosome condensation, RCC1: EVG20_g11459 (RING-type domain-containing protein); EVG20_g10565 (FHA domain-containing protein); EVG20_g10895 (Uncharacterized protein); EVG20_g10566 (FHA domain-containing protein); EVG20_g9688 (Uncharacterized protein); EVG20_g9927 (Uncharacterized protein); EVG20_g7815 (Ubiquitin-like domain-containing protein); EVG20_g7460 (FHA domain-containing protein); EVG20_g7254 (Uncharacterized protein); EVG20_g6835 (Uncharacterized protein); EVG20_g6794 (Uncharacterized protein); EVG20_g5542 (FHA domain-containing protein); EVG20_g5704 (Uncharacterized protein); EVG20_g5496 (Uncharacterized protein); EVG20_g5222 (Uncharacterized protein); EVG20_g3661 (FHA domain-containing protein); EVG20_g2080 (UBIQUITIN_CONJUGAT_2 domain-containing protein); EVG20_g1329 (Uncharacterized protein); EVG20_g222 (Uncharacterized protein); EVG20_g130 (Uncharacterized protein)
Phosphatidic acid transfer activity, and Synthesis of PG: EVG20_g11004 (Uncharacterized protein); EVG20_g7006 (TYR_PHOSPHATASE_2 domain-containing protein); EVG20_g5843 (B-block_TFIIIC domain-containing protein); EVG20_g5842 (PRELI/MSF1 domain-containing protein); EVG20_g5426 (Uncharacterized protein); EVG20_g1869 (PRELI/MSF1 domain-containing protein)
